Exchange and demand reactions in unclassified Roseburia (metagenomic species pangenome msp_0539)
Subsystem of Gut microbiome atlas model msp_0539, a genome-scale metabolic model of unclassified Roseburia (metagenomic species pangenome msp_0539). It holds 136 reactions.

Boundary reactions, boundary, both ways: Cl-; Cu2+; Mg; Ca2+; H2O; H2; Fe2+; fe3; L-Alanine; L-Arginine; L-Asparagine; L-Aspartate; L-Cysteine; L-Glutamate; L-Glutamine; L-Histidine; L-Isoleucine; L-Leucine; L-Lysine; L-Methionine; L-Phenylalanine; L-Threonine; L-Tryptophan; L-Tyrosine; L-Valine; Glycine; L-Proline; Mn2+; Co2+; Folate; H+; Zn2+; L-Serine.
Boundary reactions, boundary, enters the system: Sulfate; Phosphate; D-Glucose; Adenosine; AMP; Deoxyadenosine; Deoxycytidine; D-Ribose; Heme; HYXN; Inosine; LACT; L-Arabinose; Maltose; Niacin; Pyridoxal; Riboflavin; Sucrose; Thymidine; Thyminose; Uracil; Uridine; D-Arabinose; PAN; D-Fructose; D-Mannose; L-Rhamnose; beta D-Galactose; Starch; Melibiose; Sulfite.
Boundary reactions, boundary, closed by default: NH3; O2; Amylotriose; BIOT; Cytidine; Cytosine; D-Alanine; Deoxyguanosine; Deoxyinosine; Deoxyuridine; Glycerol; GSH; Guanine; Homocysteine; L-Inositol; Ornithine; PPi; XAN; 5'-Deoxyadenosine; Calomide; Cbl; Citrate; Cys-Gly; Glycolaldehyde; Maltohexaose; Methanol; N-Acetyl-D-glucosamine; PM; Putrescine; Sorbitol; Spermidine; Taurine; Thiamin; TRHL; Oxidized glutathione; Adenine; Nicotinamide; D-Glutamate; N-Acetyl-D-mannosamine; Siroheme; Selenate; Menaquinone 7; 2-Demethylmenaquinone 8; Menaquinone 8; Ubiquinone-8; ABEE; Neu5Ac; Nicotinamide ribonucleotide; 1,2-Diacyl-sn-glycerol dioctadecanoyl; L-Fucose; Arabinan; Amylose; Melitose; H2O2.
Boundary reactions, boundary, leaves the system: Biomass; Butyrate; D-Lactate; Ethanol; Formate; L-Lactate; Propionate; CO2; Acetate; Succinate; H2S; Acetaldehyde; Choline; Acetoacetate; Formaldehyde; Fumarate; indol; Isovaleric acid.